Organism: Solanum lycopersicum
Source: MapMan bin assignment (PLAZA 5.0)

Genes assigned to this bin (2):
- Solyc10g050230.3
- LOC101264378 (glycoprotein 3-alpha-L-fucosyltransferase A-like)

MapMan bin: Protein modification > glycosylation > N-linked glycosylation > complex N-glycan maturation > alpha-1,3-fucosyltransferase
Identifier: 18.1.1.6.8
Parent bin: Protein modification > glycosylation > N-linked glycosylation > complex N-glycan maturation
